UMP biosynthesis via de novo pathway in Halodesulfovibrio marinisediminis DSM 17456

Class: Pyrimidine metabolism. Proteins placed by automatic annotation (unreviewed entries).

Sub-pathway: (S)-dihydroorotate from bicarbonate
Step 1 of 3: carbamoyl-phosphate synthase (glutamine-hydrolyzing) (EC 6.3.5.5); glutaminase (EC 3.5.1.2). Genes: carA (SAMN02745161_0951, A0A1N6EWB4)
  hydrogencarbonate + L-glutamine + 2 ATP + H2O = carbamoyl phosphate + L-glutamate + 2 ADP + phosphate + 2 H(+) [RHEA:18633]
  L-glutamine + H2O = L-glutamate + NH4(+) [RHEA:15889]
Step 1 of 3: carbamoyl-phosphate synthase (glutamine-hydrolyzing) (EC 6.3.5.5); carbamoyl-phosphate synthase (ammonia) (EC 6.3.4.16). Genes: carB (SAMN02745161_1055, A0A1N6F263)
  hydrogencarbonate + L-glutamine + 2 ATP + H2O = carbamoyl phosphate + L-glutamate + 2 ADP + phosphate + 2 H(+) [RHEA:18633]
  hydrogencarbonate + NH4(+) + 2 ATP = carbamoyl phosphate + 2 ADP + phosphate + 2 H(+) [RHEA:18029]
Step 2 of 3: aspartate carbamoyltransferase (EC 2.1.3.2). Genes: pyrB (SAMN02745161_1989, A0A1N6H3S7)
  carbamoyl phosphate + L-aspartate = N-carbamoyl-L-aspartate + phosphate + H(+) [RHEA:20013]
Step 3 of 3: dihydroorotase (EC 3.5.2.3). Genes: pyrC (SAMN02745161_1988, A0A1N6H3L3)
  (S)-dihydroorotate + H2O = N-carbamoyl-L-aspartate + H(+) [RHEA:24296]

Sub-pathway: UMP from orotate
Step 1 of 2: orotate phosphoribosyltransferase (EC 2.4.2.10). Genes: pyrE (SAMN02745161_1466, A0A1N6FRF6)
  orotidine 5'-phosphate + diphosphate = orotate + 5-phospho-alpha-D-ribose 1-diphosphate [RHEA:10380]
Step 2 of 2: orotidine-5'-phosphate decarboxylase (EC 4.1.1.23). Genes: pyrF (SAMN02745161_2957, A0A1N6IUZ0)
  orotidine 5'-phosphate + H(+) = UMP + CO2 [RHEA:11596]

Not placed at a step:
Member. Genes: pyrD (SAMN02745161_1005, A0A1N6EZM3)
  (S)-dihydroorotate + A = orotate + AH2 [RHEA:18073]
